L-threonine biosynthesis in Fusarium pseudoanthophilum

Class: Amino-acid biosynthesis. Proteins placed by automatic annotation (unreviewed entries).

Sub-pathway: L-threonine from L-aspartate
Step 2 of 5: aspartate-semialdehyde dehydrogenase (EC 1.2.1.11). Genes: FPANT_4648 (A0A8H5UQJ4)
  L-aspartate 4-semialdehyde + phosphate + NADP(+) = 4-phospho-L-aspartate + NADPH + H(+) [RHEA:24284]
Step 3 of 5: homoserine dehydrogenase (EC 1.1.1.3). Genes: FPANT_4737 (A0A8H5UQA5)
  L-homoserine + NADP(+) = L-aspartate 4-semialdehyde + NADPH + H(+) [RHEA:15761]
Step 4 of 5: homoserine kinase (EC 2.7.1.39). Genes: FPANT_4247 (A0A8H5PH19)
  L-homoserine + ATP = O-phospho-L-homoserine + ADP + H(+) [RHEA:13985]
